A KEGG organism pathway
Organism: Corynebacterium marinum (Prokaryotes > Bacteria > Actinomycetota > Corynebacterium)
Genes are placed on KEGG's reference pathway by orthology. The organism may not use every step.

## Reactions
- L-Glutamate => L-Glutamyl 5-phosphate. ATP + L-Glutamate <=> ADP + L-Glutamyl 5-phosphate (R00239, EC 2.7.2.11). Catalysed by glutamate 5-kinase: proB (B840_09500).
- L-Glutamyl 5-phosphate => L-Glutamate 5-semialdehyde. L-Glutamate 5-semialdehyde + Orthophosphate + NADP+ <=> L-Glutamyl 5-phosphate + NADPH + H+ (R03313, EC 1.2.1.41). Catalysed by glutamate-5-semialdehyde dehydrogenase: proA (B840_09480).

The pathway described above: Carbapenem biosynthesis - Corynebacterium marinum
KEGG pathway cmq00332
Class: Metabolism > Biosynthesis of other secondary metabolites

Carbapenems are broad-spectrum beta-lactam antibiotics, which are often considered as the antibiotics of last resort. A naturally occurring carbapenem, thienamycin, was first discovered in Streptomyces cattleya. This diagram shows how a simple carbapenem, carbapenem-3-carboxylate, is synthesized from malonyl-CoA and pyrroline-5-carboxylate. For structurally complex carbapenems, such as thienamycin, olivanic acid, epi-thienamycin and carbapenems of the OA-6129 group, uncertainty remains about the mechanism and timing for the inversion of the C-5 carbapenam bridgehead, the desaturation of the C-2/C-3 bond and the attachment of the C-2 and C-6 side chains.
